Glutathione biosynthesis in Teichococcus coralli

Class: Sulfur metabolism. Proteins placed by automatic annotation (unreviewed entries).

Sub-pathway: glutathione from L-cysteine and L-glutamate
Step 2 of 2: glutathione synthase (EC 6.3.2.3). Genes: gshB (E0493_07740, A0A845BD53)
  gamma-L-glutamyl-L-cysteine + glycine + ATP = glutathione + ADP + phosphate + H(+) [RHEA:13557]
